AGORA2 Prevotella micans F0438: Pyrimidine synthesis
Organism: Prevotella micans F0438
12 reactions and 16 genes.
Reactions are grouped by the subsystem they have in other AGORA2 strains.

1. Carbamoyl-Phosphate Synthase (Glutamine-Hydrolysing) (CBPS), EC 6.3.5.5
   2 ATP + L-glutamine + H2O + Bicarbonate → 2 ADP + Carbamoyl phosphate + L-glutamate + 2 H+ + phosphate  (cytoplasm)
   Genes: HMPREF9140_RS04795 and HMPREF9140_RS04800
   Rhea 18636; KEGG R00575; MetaNetX MNXR96485

2. aspartate carbamoyltransferase (ASPCT), EC 2.1.3.2
   L-aspartate + Carbamoyl phosphate → N-Carbamoyl-L-aspartate + H+ + phosphate  (cytoplasm)
   Genes: HMPREF9140_RS00095 or HMPREF9140_RS00100
   Rhea 20016; KEGG R01397; MetaNetX MNXR96080

3. Dihydroorotase (DHORTS), EC 3.5.2.3
   (S)-dihydroorotate + H2O ⇌ N-Carbamoyl-L-aspartate + H+  (cytoplasm)
   Genes: HMPREF9140_RS02980
   Rhea 24299; KEGG R01993; MetaNetX MNXR97428

4. CTP Synthase (Glutamine) (CTPS2), EC 6.3.4.2
   ATP + L-glutamine + H2O + UTP → ADP + CTP + L-glutamate + 2 H+ + phosphate  (cytoplasm)
   Genes: HMPREF9140_RS05230
   Rhea 26429; KEGG R00573; MetaNetX MNXR96945

5. dihydoorotic acid dehydrogenase (quinone8) (DHORD2), EC 1.3.5.2
   (S)-dihydroorotate + Ubiquinone-8 → Orotate + Ubiquinol-8  (cytoplasm)
   Genes: HMPREF9140_RS03500 and HMPREF9140_RS03495
   MetaNetX MNXR68704

6. Orotidine-5-phosphate pyrophosphate phosphoribosyltransferase (OROTPT), EC 2.4.2.10
   Orotate + 5-Phospho-alpha-D-ribose 1-diphosphate → Orotidine 5-phosphate + Diphosphate  (cytoplasm)
   Genes: HMPREF9140_RS09505
   MetaNetX MNXR69599

7. Orotidine-5-Phosphate Decarboxylase (OMPDC), EC 4.1.1.23
   H+ + Orotidine 5-phosphate → CO2 + UMP  (cytoplasm)
   Genes: HMPREF9140_RS05440
   Rhea 11599; KEGG R00965; MetaNetX MNXR102190

8. dihydroorotic acid (menaquinone-8) (DHORD5), EC 1.3.5.2
   (S)-dihydroorotate + Menaquinone 8 → Menaquinol 8 + Orotate  (cytoplasm)
   Genes: HMPREF9140_RS03500 and HMPREF9140_RS03495
   MetaNetX MNXR26702

9. Uridine Kinase (ATP:Uridine) (URIK1), EC 2.7.1.213, 2.7.1.48
   ATP + Uridine → ADP + H+ + UMP  (cytoplasm)
   Genes: HMPREF9140_RS03840
   KEGG R00964; MetaNetX MNXR105162

10. uridine kinase (GTP:Uridine) (URIK2), EC 2.7.1.48
   GTP + Uridine → GDP + H+ + UMP  (cytoplasm)
   Genes: HMPREF9140_RS03840
   KEGG R00968; MetaNetX MNXR105163

11. uridine kinase (ITP:Uridine) (URIK3), EC 2.7.1.48
   ITP(3-) + Uridine → H+ + IDP(3-) + UMP  (cytoplasm)
   Genes: HMPREF9140_RS03840
   KEGG R00970; MetaNetX MNXR105164

12. yUMP synthetase (YUMPS), EC 4.2.1.70
   alpha-D-Ribose 5-phosphate + uracil ⇌ H2O + Pseudouridine 5-phosphate  (cytoplasm)
   Genes: (HMPREF9140_RS02280 and HMPREF9140_RS05615) or (HMPREF9140_RS00330 and HMPREF9140_RS01100 and HMPREF9140_RS04190 and unknown genes
   MetaNetX MNXR70083